Pathway: Citrate cycle (TCA cycle) - Brooklawnia propionicigenes
KEGG pathway broo00020
Organism: Brooklawnia propionicigenes (Prokaryotes > Bacteria > Actinomycetota > Brooklawnia)
Projected from a reference pathway through KEGG orthologs, so not all of it need apply to this organism.
Class: Metabolism > Carbohydrate metabolism

The citrate cycle (TCA cycle, Krebs cycle) is an important aerobic pathway for the final steps of the oxidation of carbohydrates and fatty acids. The cycle starts with acetyl-CoA, the activated form of acetate, derived from glycolysis and pyruvate oxidation for carbohydrates and from beta oxidation of fatty acids. The two-carbon acetyl group in acetyl-CoA is transferred to the four-carbon compound of oxaloacetate to form the six-carbon compound of citrate. In a series of reactions two carbons in citrate are oxidized to CO2 and the reaction pathway supplies NADH for use in the oxidative phosphorylation and other metabolic processes. The pathway also supplies important precursor metabolites including 2-oxoglutarate. At the end of the cycle the remaining four-carbon part is transformed back to oxaloacetate. According to the genome sequence data, many organisms seem to lack genes for the full cycle, but contain genes for specific segments.

## Citrate cycle (TCA cycle, Krebs cycle) (module M00009, complete in this genome)
1. Acetyl-CoA + Oxaloacetate <=> Citrate. Citrate + CoA <=> Acetyl-CoA + H2O + Oxaloacetate (R00351, EC 2.3.3.1). Catalysed by citrate synthase: brsh051_06690, brsh051_12290.
2. Citrate <=> Isocitrate. Citrate <=> cis-Aconitate + H2O (R01325, EC 4.2.1.3). Catalysed by aconitate hydratase: acnA (brsh051_02030). Then: Isocitrate <=> cis-Aconitate + H2O (R01900, EC 4.2.1.3). Catalysed by aconitate hydratase: acnA. Alternatively: Citrate <=> Isocitrate (R01324, EC 4.2.1.3). Catalysed by aconitate hydratase: acnA.
3. Isocitrate => 2-Oxoglutarate. Isocitrate + NADP+ <=> Oxalosuccinate + NADPH + H+ (R01899, EC 1.1.1.42). Catalysed by isocitrate dehydrogenase: brsh051_22620. Then: Oxalosuccinate <=> 2-Oxoglutarate + CO2 (R00268, EC 1.1.1.42). Catalysed by isocitrate dehydrogenase: brsh051_22620. Alternatively: Isocitrate + NADP+ <=> 2-Oxoglutarate + CO2 + NADPH + H+ (R00267, EC 1.1.1.42). Catalysed by isocitrate dehydrogenase: brsh051_22620.
4. 2-Oxoglutarate + Enzyme N6-(lipoyl)lysine => [Dihydrolipoyllysine-residue succinyltransferase] S-succinyldihydrolipoyllysine. 2-Oxoglutarate + Thiamin diphosphate <=> 3-Carboxy-1-hydroxypropyl-ThPP + CO2 (R00621, EC 1.2.4.2). Catalysed by multifunctional 2-oxoglutarate metabolism enzyme: brsh051_27700. Then: 3-Carboxy-1-hydroxypropyl-ThPP + Enzyme N6-(lipoyl)lysine <=> [Dihydrolipoyllysine-residue succinyltransferase] S-succinyldihydrolipoyllysine + Thiamin diphosphate (R03316, EC 1.2.4.2). Catalysed by multifunctional 2-oxoglutarate metabolism enzyme: brsh051_27700. Alternatively: 2-Oxoglutarate + Enzyme N6-(lipoyl)lysine <=> [Dihydrolipoyllysine-residue succinyltransferase] S-succinyldihydrolipoyllysine + CO2 (R01700, EC 1.2.4.2). Catalysed by multifunctional 2-oxoglutarate metabolism enzyme: brsh051_27700.
5. [Dihydrolipoyllysine-residue succinyltransferase] S-succinyldihydrolipoyllysine <=> Succinyl-CoA + Enzyme N6-(dihydrolipoyl)lysine. Succinyl-CoA + Enzyme N6-(dihydrolipoyl)lysine <=> CoA + [Dihydrolipoyllysine-residue succinyltransferase] S-succinyldihydrolipoyllysine (R02570, EC 2.3.1.61). Catalysed by multifunctional 2-oxoglutarate metabolism enzyme: brsh051_27700.
6. Enzyme N6-(dihydrolipoyl)lysine <=> Enzyme N6-(lipoyl)lysine. Enzyme N6-(dihydrolipoyl)lysine + NAD+ <=> Enzyme N6-(lipoyl)lysine + NADH + H+ (R07618, EC 1.8.1.4). Catalysed by dihydrolipoyl dehydrogenase: lpdA_1 (brsh051_00520), lpdA_2 (brsh051_11060).
  Alternative to steps 4-5: 2-Oxoglutarate <=> Succinyl-CoA. 2 Reduced ferredoxin + Succinyl-CoA + CO2 + 2 H+ <=> 2 Oxidized ferredoxin + 2-Oxoglutarate + CoA (R01197, EC 1.2.7.11, 1.2.7.3). Catalysed by 2-oxoglutarate/2-oxoacid ferredoxin oxidoreductase subunit alpha: brsh051_21470; 2-oxoglutarate/2-oxoacid ferredoxin oxidoreductase subunit beta: brsh051_21460.
7. Succinyl-CoA <=> Succinate. ATP + Succinate + CoA <=> ADP + Orthophosphate + Succinyl-CoA (R00405, EC 6.2.1.5). Catalysed by succinyl-CoA synthetase alpha subunit: sucD (brsh051_22530); succinyl-CoA synthetase beta subunit: sucC (brsh051_22520). Alternatively: Succinyl-CoA + Acetate <=> Acetyl-CoA + Succinate (R10343, EC 2.8.3.18). Catalysed by succinyl-CoA:acetate CoA-transferase: brsh051_16390.
8. Succinate <=> Fumarate. Quinone + Succinate <=> Hydroquinone + Fumarate (R02164, EC 1.3.5.1). Catalysed by succinate dehydrogenase flavoprotein subunit: brsh051_03810, brsh051_05310; succinate dehydrogenase iron-sulfur subunit: brsh051_03800, brsh051_05320; succinate dehydrogenase cytochrome b subunit: brsh051_03820, brsh051_05300.
9. Fumarate <=> (S)-Malate. (S)-Malate <=> Fumarate + H2O (R01082, EC 4.2.1.2). Catalysed by fumarate hydratase, class II: fumC (brsh051_06480).
10. (S)-Malate <=> Oxaloacetate. (S)-Malate + NAD+ <=> Oxaloacetate + NADH + H+ (R00342, EC 1.1.1.37). Catalysed by malate dehydrogenase: brsh051_03470, brsh051_22600.

## Pyruvate oxidation, pyruvate => acetyl-CoA (module M00307, complete in this genome)
1. Pyruvate + Thiamin diphosphate => 2-(alpha-Hydroxyethyl)thiamine diphosphate. Pyruvate + Thiamin diphosphate <=> 2-(alpha-Hydroxyethyl)thiamine diphosphate + CO2 (R00014, EC 1.2.4.1). Catalysed by pyruvate dehydrogenase E1 component: aceE (brsh051_26820).
2. 2-(alpha-Hydroxyethyl)thiamine diphosphate + Enzyme N6-(lipoyl)lysine <=> [Dihydrolipoyllysine-residue acetyltransferase] S-acetyldihydrolipoyllysine + Thiamin diphosphate (R03270, EC 1.2.4.1). Catalysed by pyruvate dehydrogenase E1 component: aceE.
3. [Dihydrolipoyllysine-residue acetyltransferase] S-acetyldihydrolipoyllysine <=> Acetyl-CoA + Enzyme N6-(dihydrolipoyl)lysine. Acetyl-CoA + Enzyme N6-(dihydrolipoyl)lysine <=> CoA + [Dihydrolipoyllysine-residue acetyltransferase] S-acetyldihydrolipoyllysine (R02569, EC 2.3.1.12). Catalysed by pyruvate dehydrogenase E2 component (dihydrolipoyllysine-residue acetyltransferase): brsh051_02130, brsh051_05750, brsh051_11050.
  Alternative to steps 1-3: Pyruvate => Acetyl-CoA. Pyruvate + CoA + NAD+ <=> Acetyl-CoA + CO2 + NADH + H+ (R00209, EC 1.2.1.104). Catalysed by pyruvate dehydrogenase E1 component: aceE; dihydrolipoyl dehydrogenase: lpdA_1, lpdA_2; pyruvate dehydrogenase E2 component (dihydrolipoyllysine-residue acetyltransferase): brsh051_02130, brsh051_05750, brsh051_11050. Alternatively: 2 Reduced ferredoxin + Acetyl-CoA + CO2 + 2 H+ <=> 2 Oxidized ferredoxin + Pyruvate + CoA (R01196, EC 1.2.7.1, 1.2.7.11). Catalysed by 2-oxoglutarate/2-oxoacid ferredoxin oxidoreductase subunit alpha: brsh051_21470; 2-oxoglutarate/2-oxoacid ferredoxin oxidoreductase subunit beta: brsh051_21460; pyruvate-ferredoxin/flavodoxin oxidoreductase: brsh051_01510, nifJ_1 (brsh051_11900), nifJ_2 (brsh051_22900). Alternatively: Pyruvate + CoA + Oxidized flavodoxin <=> Acetyl-CoA + CO2 + Reduced flavodoxin (R10866, EC 1.2.8.1). Catalysed by pyruvate-ferredoxin/flavodoxin oxidoreductase: brsh051_01510, nifJ_1, nifJ_2.
4. Enzyme N6-(dihydrolipoyl)lysine <=> Enzyme N6-(lipoyl)lysine. Reaction R07618 (lpdA_1, lpdA_2), as in step 6 of module M00009.

## Further reactions
  Oxaloacetate => Phosphoenolpyruvate. GTP + Oxaloacetate <=> GDP + Phosphoenolpyruvate + CO2 (R00431, EC 4.1.1.32). Catalysed by phosphoenolpyruvate carboxykinase (GTP): brsh051_02170.
  Oxaloacetate => Phosphoenolpyruvate. ITP + Oxaloacetate <=> IDP + Phosphoenolpyruvate + CO2 (R00726, EC 4.1.1.32). Catalysed by phosphoenolpyruvate carboxykinase (GTP): brsh051_02170.

## Compounds on the reference map, across all species
Pyruvate; Acetyl-CoA; 2-Oxoglutarate; Oxaloacetate; Succinate; Thiamin diphosphate; Phosphoenolpyruvate; Succinyl-CoA; Fumarate; (S)-Malate; Citrate; Isocitrate; cis-Aconitate; 2-(alpha-Hydroxyethyl)thiamine diphosphate; Oxalosuccinate; 3-Carboxy-1-hydroxypropyl-ThPP; Enzyme N6-(lipoyl)lysine; Enzyme N6-(dihydrolipoyl)lysine; [Dihydrolipoyllysine-residue succinyltransferase] S-succinyldihydrolipoyllysine; [Dihydrolipoyllysine-residue acetyltransferase] S-acetyldihydrolipoyllysine

## Modules complete in this genome
  Citrate cycle, first carbon oxidation, oxaloacetate => 2-oxoglutarate (M00010)
  Citrate cycle, second carbon oxidation, 2-oxoglutarate => oxaloacetate (M00011)
  Citrate cycle (TCA cycle, Krebs cycle) (M00009)
  Pyruvate oxidation, pyruvate => acetyl-CoA (M00307)

## Related pathways
  Glycolysis / Gluconeogenesis; Ascorbate and aldarate metabolism; Fatty acid biosynthesis; Fatty acid degradation; Oxidative phosphorylation; Arginine biosynthesis; Alanine, aspartate and glutamate metabolism; Valine, leucine and isoleucine degradation; Tyrosine metabolism; D-Amino acid metabolism; Glyoxylate and dicarboxylate metabolism
